MapMan bin: Cell division > DNA replication > organelle machinery
Species: Lotus japonicus
Database: MapMan bin assignment (MapMan store resource 543)
Identifier: 13.1.6
Parent bin: Cell division > DNA replication
Child terms with annotated genes: Cell division > DNA replication > organelle machinery > DNA polymerase (POP) (3); Cell division > DNA replication > organelle machinery > DNA gyrase complex (2); Cell division > DNA replication > organelle machinery > type-Ia DNA topoisomerase (1); Cell division > DNA replication > organelle machinery > single-stranded DNA (ssDNA) maintenance (5); Cell division > DNA replication > organelle machinery > RNA primer removal (2); Cell division > DNA replication > organelle machinery > DNA recombination (6); Cell division > DNA replication > organelle machinery > genome stability maintenance (9)

Cell division > DNA replication > organelle machinery > DNA polymerase (POP) (3):
lotjagi1g1v0035300_lc, lotjagi6g1v0163900, lotjagi4g1v0197800

Cell division > DNA replication > organelle machinery > DNA gyrase complex (2):
- lotjagi1g1v0663600
- lotjagi2g1v0064900

Cell division > DNA replication > organelle machinery > type-Ia DNA topoisomerase (1):
lotjagi5g1v0067100

Cell division > DNA replication > organelle machinery > single-stranded DNA (ssDNA) maintenance (5):
- lotjagi5g1v0227500
- lotjagi5g1v0023300
- lotjagi5g1v0174600
- lotjagi2g1v0233700
- lotjagi4g1v0262500

Cell division > DNA replication > organelle machinery > RNA primer removal (2):
lotjagi2g1v0098200, lotjagi4g1v0069300

Cell division > DNA replication > organelle machinery > DNA recombination (6):
lotjagi2g1v0307700 lotjagi4g1v0187200 lotjagi6g1v0177700 lotjagi1g1v0786600 lotjagi5g1v0366600 lotjagi3g1v0555400

Cell division > DNA replication > organelle machinery > genome stability maintenance (9):
lotjagi3g1v0022200, lotjagi6g1v0230700, lotjagi4g1v0310500, lotjagi3g1v0037500, lotjagi3g1v0372600, lotjagi6g1v0010300, lotjagi1g1v0669500, lotjagi1g1v0013300, lotjagi2g1v0063100
